Fatty acid oxidation in Centipeda periodontii DSM 2778
Subsystem of AGORA2 Centipeda periodontii DSM 2778, a genome-scale metabolic model of Centipeda periodontii DSM 2778, version 2.01. It holds 3 reactions and 4 genes.

reaction | equation | compartment | EC | gene rule | PMID
ACCOAC: Acetyl Coenzyme A Carboxylase | Acetyl-CoA + ATP + Bicarbonate => ADP + H+ + Malonyl-CoA + phosphate | cytosol | 6.4.1.2 | HMPREF9081_RS00230 | -
MCOATA: Malonyl Coenzyme A-Acp Transacylase | acyl carrier protein + Malonyl-CoA <=> CoA + Malonyl-[acyl-carrier protein] | cytosol | 2.3.1.85 | HMPREF9081_RS06415 | -
ACOATA: Acetyl Coenzyme A Acp Transacylase | acyl carrier protein + Acetyl-CoA <=> Acetyl-ACP + CoA | cytosol | 2.3.1.38 | HMPREF9081_RS06405 and HMPREF9081_RS06435 | -